TRNA-queuosine biosynthesis in Anaerococcus hydrogenalis ACS-025-V-Sch4

Class: tRNA modification. Proteins placed by automatic annotation (unreviewed entries).

Member: tRNA-guanosine(34) preQ1 transglycosylase (EC 2.4.2.29). Genes: tgt (HMPREF9246_0607, F0GZC5)
  7-aminomethyl-7-carbaguanine + guanosine(34) in tRNA = 7-aminomethyl-7-carbaguanosine(34) in tRNA + guanine [RHEA:24104]
Member: S-adenosylmethionine:tRNA ribosyltransferase-isomerase (EC 2.4.99.17). Genes: queA (HMPREF9246_0606, F0GZC4)
  7-aminomethyl-7-carbaguanosine(34) in tRNA + S-adenosyl-L-methionine = epoxyqueuosine(34) in tRNA + adenine + L-methionine + 2 H(+) [RHEA:32155]
Member: epoxyqueuosine reductase (EC 1.17.99.6). Genes: queH (HMPREF9246_0975, F0H040)
  epoxyqueuosine(34) in tRNA + AH2 = queuosine(34) in tRNA + A + H2O [RHEA:32159]
